L-threonine biosynthesis in Thioflexithrix psekupsensis

Class: Amino-acid biosynthesis. Proteins placed by automatic annotation (unreviewed entries).

Sub-pathway: L-threonine from L-aspartate
Step 1 of 5: aspartate kinase (EC 2.7.2.4). Genes: TPSD3_08800 (A0A251X8L3)
  L-aspartate + ATP = 4-phospho-L-aspartate + ADP [RHEA:23776]
Step 2 of 5: aspartate-semialdehyde dehydrogenase (EC 1.2.1.11). Genes: asd (TPSD3_00040, A0A251XBW6)
  L-aspartate 4-semialdehyde + phosphate + NADP(+) = 4-phospho-L-aspartate + NADPH + H(+) [RHEA:24284]
Step 3 of 5: homoserine dehydrogenase (EC 1.1.1.3). Genes: TPSD3_06190 (A0A251X9F3)
  L-homoserine + NAD(+) = L-aspartate 4-semialdehyde + NADH + H(+) [RHEA:15757]
Step 5 of 5: threonine synthase (EC 4.2.3.1). Genes: TPSD3_06015 (A0A251X749)
  O-phospho-L-homoserine + H2O = L-threonine + phosphate [RHEA:10840]
